A KEGG organism pathway
Organism: Candidatus Nanopelagicus abundans (Prokaryotes > Bacteria > Actinomycetota > Nanopelagicus)
Derived from the reference map by orthology, which does not show that the pathway is active here.
Only part of this genome's gene assignments is listed here.

Genes
* B1sIIB91_00850: isocitrate dehydrogenase [K00031; EC 1.1.1.42]

This pathway is Peroxisome - Candidatus Nanopelagicus abundans.
KEGG pathway nab04146
Class: Cellular Processes > Transport and catabolism

Peroxisomes are essential organelles that play a key role in redox signalling and lipid homeostasis. They contribute to many crucial metabolic processes such as fatty acid oxidation, biosynthesis of ether lipids and free radical detoxification. The biogenesis of peroxisomes starts with the early peroxins PEX3, PEX16 and PEX19 and proceeds via several steps. The import of membrane proteins into peroxisomes needs PEX19 for recognition, targeting and insertion via docking at PEX3. Matrix proteins in the cytosol are recognized by peroxisomal targeting signals (PTS) and transported to the docking complex at the peroxisomal membrane. Peroxisomes' deficiencies lead to severe and often fatal inherited peroxisomal disorders (PD). PDs are usually classified in two groups. The first group is disorders of peroxisome biogenesis which include Zellweger syndrome, and the second group is single peroxisomal enzyme deficiencies.
